GDP-L-fucose biosynthesis via de novo pathway in Methylotuvimicrobium buryatense

Class: Nucleotide-sugar biosynthesis. Proteins placed by automatic annotation (unreviewed entries).

Sub-pathway: GDP-L-fucose from GDP-alpha-D-mannose
Step 2 of 2: GDP-L-fucose synthase (EC 1.1.1.271). Genes: fcl (EQU24_02635, A0A4P9ULM3)
  GDP-beta-L-fucose + NADP(+) = GDP-4-dehydro-alpha-D-rhamnose + NADPH + H(+) [RHEA:18885]
